L-lysine degradation via saccharopine pathway in Aspergillus heteromorphus CBS 117.55

Class: Amino-acid degradation. Proteins placed by automatic annotation (unreviewed entries).

Other members. Genes: BO70DRAFT_420706 (A0A317UU84)
